UDP-alpha-D-xylose biosynthesis in Coptotermes formosanus

Class: Nucleotide-sugar biosynthesis. Proteins placed by automatic annotation (unreviewed entries).

Sub-pathway: UDP-alpha-D-xylose from UDP-alpha-D-glucuronate
Step 1 of 1: UDP-glucuronate decarboxylase (EC 4.1.1.35). Genes: Cfor_09157 (A0A6L2PV69)
  UDP-alpha-D-glucuronate + H(+) = UDP-alpha-D-xylose + CO2 [RHEA:23916]
